Nephrotic syndrome
Organism: Rattus norvegicus. WikiPathways WP4758.
This pathway was inferred from Homo sapiens pathway WP4758.gpml (WP4758_r129306) with a 89.0% conversion rate.
Classified as: kidney disease; disease pathway; glomerular visceral epithelial cell

This annotated list collects genes that have been associated with familial and sporadic nephrotic syndrome in humans. The list was presented in PMID: 25667580


Also drawn, without a connecting line: Nphs1; Wt1; Actn4; Nphs2; Lmx1b; Myh9; Cd2ap; Smarcal1; Inf2; Plce1; E2f3; Myoz3 (Synpo); TRPC6; NXF5; Myo1e; Ptpro; Pax2; Arhgap24; Wdr73; Arhgdia; ANLN (Anlnl1); Emp2; Coq2; Cubn; Coq6; Lamb2; Gpc5; Coq8b; Itgb4; Podxl; Zmpste24; Itga3; Ttc21b; Pdss2; Lmna; Ctla4; Apol9a; CYP11B2; Col4a3; MT-TL1; Col4a4; MT-TI; Col4a5; TRN-GTT4-1; Cd151; Pmm2; Yars1; Alg1; Scarb2

Genes and proteins (46): Wt1, Lmx1b, Smarcal1, E2f3, Nxf5, Pax2, Wdr73, Lamb2, Itgb4, Itga3, Lmna, Col4a3, Col4a4, Col4a5, Cd151, Nphs1, Nphs2, Cd2ap, Plce1, Trpc6, Ptpro, Coq8b, Zmpste24, Pdss2, Cyp11b2, Coq2, Coq6, Yars1, Actn4, Myh9, Inf2, Synpo, Myo1e, Arhgap24, Arhgdia, Anlnl1, Emp2, Cubn, Gpc5, Podxl, Ttc21b, Ctla4, Apol9a, Pmm2, Alg1, Scarb2

Diagram labels: Slit diaphragm; Nuclear; Actin cytoskeleton & signaling; Mitochondrial; Glomerular basement membrane; Other
References:
- Bierzynska A et al. (2014) Genes and podocytes - new insights into mechanisms of podocytopathy. Front Endocrinol (Lausanne). PMID 25667580